Pathway: Starch and sucrose metabolism - Desulfovibrio fairfieldensis
KEGG pathway dfi00500
Organism: Desulfovibrio fairfieldensis (Prokaryotes > Bacteria > Thermodesulfobacteriota > Desulfovibrio)
Genes are placed on KEGG's reference pathway by orthology. The organism may not use every step.
Class: Metabolism > Carbohydrate metabolism

## Glycogen biosynthesis, glucose-1P => glycogen/starch (module M00854, complete in this genome)
1. D-Glucose 1-phosphate => UDP-glucose. UTP + D-Glucose 1-phosphate <=> Diphosphate + UDP-glucose (R00289, EC 2.7.7.9). Catalysed by UTP--glucose-1-phosphate uridylyltransferase: AXF13_09520.
2. UDP-glucose => Amylose. UDP-glucose + Amylose <=> UDP + Amylose (R00292, EC 2.4.1.11). Catalysed by glycogen synthase: AXF13_01300; glycogen phosphorylase/synthase: AXF13_01290.
3. From the substrate of step 1: D-Glucose 1-phosphate => ADP-glucose. Reaction R00948. No gene is listed for this step.
4. ADP-glucose => Amylose. Reaction R02421. No gene is listed for this step.
5. Amylose <=> Starch (R02110, EC 2.4.1.18). Catalysed by 1,4-alpha-glucan branching enzyme: AXF13_06920.

## Glycogen degradation, glycogen => glucose-6P (module M00855, partly present)
1. Starch => D-Glucose 1-phosphate. Starch + Orthophosphate <=> Amylose + D-Glucose 1-phosphate (R02111, EC 2.4.1.1). Catalysed by glycogen phosphorylase/synthase: AXF13_01290.
2. D-Glucose 1-phosphate <=> D-Glucose 6-phosphate (R08639, EC 5.4.2.2). Catalysed by phosphoglucomutase: AXF13_06185.

## Further reactions
* D-Glucose 1-phosphate => CDP-glucose. CTP + D-Glucose 1-phosphate <=> Diphosphate + CDP-glucose (R00956, EC 2.7.7.33). Catalysed by glucose-1-phosphate cytidylyltransferase: AXF13_02910.
* D-Glucose => D-Glucose 6-phosphate. ATP + D-Glucose <=> ADP + D-Glucose 6-phosphate (R00299, EC 2.7.1.2). Catalysed by glucokinase: AXF13_04475.
* D-Glucose 6-phosphate <=> D-Fructose 6-phosphate (R00771, EC 5.3.1.9). Catalysed by glucose-6-phosphate isomerase: AXF13_02640.
* Starch <=> Dextrin + Maltose (R02112, EC 3.2.1.1). Catalysed by alpha-amylase: AXF13_01295.
* Maltodextrin => Maltose. Maltodextrin + H2O <=> Maltose (R11262, EC 3.2.1.1). Catalysed by alpha-amylase: AXF13_01295.

## Modules complete in this genome
* Glycogen biosynthesis, glucose-1P => glycogen/starch (M00854)
